MapMan bin: RNA processing > pre-mRNA splicing > spliceosome-associated non-snRNP MOS4-associated complex (MAC) > recruitment to spliceosome
Species: Oropetium thomaeum
Database: MapMan bin assignment (PLAZA 5.0)
Identifier: 16.2.5.3
Parent bin: RNA processing > pre-mRNA splicing > spliceosome-associated non-snRNP MOS4-associated complex (MAC)
Child terms with annotated genes: RNA processing > pre-mRNA splicing > spliceosome-associated non-snRNP MOS4-associated complex (MAC) > recruitment to spliceosome > arginine methyltransferase (PRMT5/CAU1) (1)

RNA processing > pre-mRNA splicing > spliceosome-associated non-snRNP MOS4-associated complex (MAC) > recruitment to spliceosome > arginine methyltransferase (PRMT5/CAU1) (1):
Ot_Chr1_g14325
